FAD biosynthesis in Candidatus Desulfovibrio trichonymphae

Class: Cofactor biosynthesis. Proteins placed by automatic annotation (unreviewed entries).

Sub-pathway: FAD from FMN
Step 1 of 1: FAD synthase (EC 2.7.7.2). Genes: ribF (RSDT_0687, A0A1J1DQT4)
  FMN + ATP + H(+) = FAD + diphosphate [RHEA:17237]
